Pathway: Glycerophospholipid metabolism - Hippoglossus hippoglossus (Atlantic halibut)
KEGG pathway hhip00564
Organism: Hippoglossus hippoglossus (Atlantic halibut) (Eukaryotes > Animals > Fishes > other Teleostei)
The steps and any description are KEGG's general ones. This genome's genes are matched to them by orthology.
Class: Metabolism > Lipid metabolism

## Phosphatidylcholine (PC) biosynthesis, choline => PC (module M00090, complete in this genome)
1) Choline => Choline phosphate. ATP + Choline <=> ADP + Choline phosphate (R01021, EC 2.7.1.32). Catalysed by choline/ethanolamine kinase: chka (117762974), chkb (117763162).
2) Choline phosphate => CDP-choline. CTP + Choline phosphate <=> Diphosphate + CDP-choline (R01890, EC 2.7.7.15). Catalysed by choline-phosphate cytidylyltransferase: 117753658, 117774894, pcyt1aa (117778405).
3) CDP-choline => Phosphatidylcholine. CDP-choline + 1,2-Diacyl-sn-glycerol <=> CMP + Phosphatidylcholine (R01321, EC 2.7.8.2). Catalysed by diacylglycerol cholinephosphotransferase: chpt1 (117757188); choline/ethanolamine phosphotransferase: cept1b (117761027).

## Phosphatidylcholine (PC) biosynthesis, PE => PC (module M00091, complete in this genome)
1) Phosphatidylethanolamine => Phosphatidyl-N-methylethanolamine. S-Adenosyl-L-methionine + Phosphatidylethanolamine <=> S-Adenosyl-L-homocysteine + Phosphatidyl-N-methylethanolamine (R02056, EC 2.1.1.17). Catalysed by phosphatidylethanolamine/phosphatidyl-N-methylethanolamine N-methyltransferase: pemt (117753007).
2) Phosphatidyl-N-methylethanolamine => Phosphatidyl-N-dimethylethanolamine. S-Adenosyl-L-methionine + Phosphatidyl-N-methylethanolamine <=> S-Adenosyl-L-homocysteine + Phosphatidyl-N-dimethylethanolamine (R03424, EC 2.1.1.71). Catalysed by phosphatidylethanolamine/phosphatidyl-N-methylethanolamine N-methyltransferase: pemt.
3) Phosphatidyl-N-dimethylethanolamine => Phosphatidylcholine. S-Adenosyl-L-methionine + Phosphatidyl-N-dimethylethanolamine <=> S-Adenosyl-L-homocysteine + Phosphatidylcholine (R01320, EC 2.1.1.71). Catalysed by phosphatidylethanolamine/phosphatidyl-N-methylethanolamine N-methyltransferase: pemt.

## Phosphatidylethanolamine (PE) biosynthesis, ethanolamine => PE (module M00092, complete in this genome)
1) Ethanolamine => Ethanolamine phosphate. ATP + Ethanolamine <=> ADP + Ethanolamine phosphate (R01468, EC 2.7.1.82). Catalysed by ethanolamine kinase: etnk1 (117757634), etnk2 (117760906), zgc:113516 (117763679); choline/ethanolamine kinase: chka, chkb.
2) Ethanolamine phosphate => CDP-ethanolamine. CTP + Ethanolamine phosphate <=> Diphosphate + CDP-ethanolamine (R02038, EC 2.7.7.14). Catalysed by ethanolamine-phosphate cytidylyltransferase: 117766576, pcyt2 (117768957).
3) CDP-ethanolamine => Phosphatidylethanolamine. CDP-ethanolamine + 1,2-Diacyl-sn-glycerol <=> CMP + Phosphatidylethanolamine (R02057, EC 2.7.8.1). Catalysed by ethanolaminephosphotransferase: selenoi (117758420); choline/ethanolamine phosphotransferase: cept1b.

## Phosphatidylethanolamine (PE) biosynthesis, PA => PS => PE (module M00093, partly present)
1) Phosphatidate => CDP-diacylglycerol. CTP + Phosphatidate <=> Diphosphate + CDP-diacylglycerol (R01799, EC 2.7.7.41). Catalysed by phosphatidate cytidylyltransferase: cds2 (117767525), cds1 (117768115).
2) CDP-diacylglycerol => Phosphatidylserine. Reaction R01800. No gene is listed for this step.
3) Phosphatidylserine => Phosphatidylethanolamine. Phosphatidylserine <=> Phosphatidylethanolamine + CO2 (R02055, EC 4.1.1.65). Catalysed by phosphatidylserine decarboxylase: pisd (117771351).

## Further reactions
  Choline => Acetylcholine. Acetyl-CoA + Choline <=> CoA + Acetylcholine (R01023, EC 2.3.1.6). Catalysed by choline O-acetyltransferase: 117752876, chata (117775367).
  Acetylcholine => Choline. Acetylcholine + H2O <=> Choline + Acetate (R01026, EC 3.1.1.7). Catalysed by acetylcholinesterase: 117757171, ache (117779266).
  Choline phosphate => Choline. Choline phosphate + H2O <=> Choline + Orthophosphate (R06871, EC 3.1.3.75). Catalysed by phosphoethanolamine/phosphocholine phosphatase: 117752949, phospho1 (117767050).
  Phosphatidylcholine => Phosphatidate. Phosphatidylcholine + H2O <=> Phosphatidate + Choline (R01310, EC 3.1.4.4). Catalysed by phospholipase D1/2: pld1b (117753547), pld1a (117756022), pld2 (117774919); phospholipase D3/4: 117755859, pld7 (117769094), pld3 (117773306).
  Phosphatidate => 1,2-Diacyl-sn-glycerol. Phosphatidate + H2O <=> 1,2-Diacyl-sn-glycerol + Orthophosphate (R02239, EC 3.1.3.4). Catalysed by phospholipid phosphatase: 117755960, 117759506, plpp3 (117760640), plpp2b (117760722), ppap2d (117766866), 117768539, plpp1a (117772083), 117778217; phosphatidate phosphatase LPIN: 117753664, lpin1 (117755558), 117758853, 117762292, lpin2 (117778004); diacylglycerol diphosphate phosphatase / phosphatidate phosphatase: plpp5 (117767591), plpp4 (117775801).
  1,2-Diacyl-sn-glycerol => Phosphatidate. ATP + 1,2-Diacyl-sn-glycerol <=> ADP + Phosphatidate (R02240, EC 2.7.1.107). Catalysed by diacylglycerol kinase (ATP): si:dkey-172j4.3 (117751764), dgkg (117755187), dgkh (117755294), dgki (117757530), dgkab (117761199), dgkaa (117764479), dgke (117769550), dgkza (117772317), 117772439, dgkb (117776961).
  Phosphatidylcholine => 1-Acyl-sn-glycero-3-phosphocholine. Phosphatidylcholine + H2O <=> 1-Acyl-sn-glycero-3-phosphocholine + Fatty acid (R01315, EC 3.1.1.4). Catalysed by secretory phospholipase A2: 117761185, pla2g12a (117763261), zgc:92162 (117766201), 117767358, 117767676, 117767729, 117771210, 117771212, 117771213, pla2g3 (117771226), proca1 (117772405), pla2g12b (117775943); phospholipase B1, membrane-associated: 117755514, 117756495, 117758817, 117758880; cytosolic phospholipase A2: 117760686, 117766932, 117766933, 117766934, 117766935; calcium-independent phospholipase A2: pla2g6 (117761897); HRAS-like suppressor 3: 117769422, plaat1l (117776712).
  1-Acyl-sn-glycero-3-phosphocholine => Phosphatidylcholine. Acyl-CoA + 1-Acyl-sn-glycero-3-phosphocholine <=> CoA + Phosphatidylcholine (R01318, EC 2.3.1.23). Catalysed by lysophosphatidylcholine acyltransferase / lyso-PAF acetyltransferase: lpcat2 (117758771), lpcat1 (117770678), 117777089; lysophospholipid acyltransferase: lpcat4 (117759054); lysophospholipid acyltransferase 5: lpcat3 (117776804).
  Phosphatidylcholine => 2-Acyl-sn-glycero-3-phosphocholine. Phosphatidylcholine + H2O <=> 2-Acyl-sn-glycero-3-phosphocholine + Fatty acid (R01316, EC 3.1.1.32). Catalysed by HRAS-like suppressor 3: 117769422, plaat1l.
  Phosphatidylcholine => 1-Acyl-sn-glycero-3-phosphocholine. Phosphatidylcholine + Sterol <=> 1-Acyl-sn-glycero-3-phosphocholine + Steryl ester (R02114, EC 2.3.1.43). Catalysed by lecithin-cholesterol acyltransferase: lcat (117763422).
  1-Acyl-sn-glycero-3-phosphocholine => sn-Glycero-3-phosphocholine. 1-Acyl-sn-glycero-3-phosphocholine + H2O <=> sn-Glycero-3-phosphocholine + Fatty acid (R02746, EC 3.1.1.5). Catalysed by lysophospholipase I: lypla1 (117754031); lysophospholipase III: pla2g15 (117763423); phospholipase B1, membrane-associated: 117755514, 117756495, 117758817, 117758880; lysophospholipid hydrolase: pnpla7b (117767814), pnpla6 (117769482), pnpla7a (117771501).
  sn-Glycero-3-phosphocholine => sn-Glycerol 3-phosphate + Choline. sn-Glycero-3-phosphocholine + H2O <=> Choline + sn-Glycerol 3-phosphate (R01030, EC 3.1.4.2). Catalysed by glycerophosphocholine phosphodiesterase GPCPD1: gpcpd1 (117758229); glycerophosphocholine phosphodiesterase: gdpd5b (117772322).
  sn-Glycerol 3-phosphate <=> Glycerone phosphate. sn-Glycerol 3-phosphate + NAD+ <=> Glycerone phosphate + NADH + H+ (R00842, EC 1.1.1.8). Catalysed by glycerol-3-phosphate dehydrogenase (NAD+): 117761339, 117764793, 117774842, gpd1l (117777232).
  Glycerone phosphate => Acylglycerone phosphate. Acyl-CoA + Glycerone phosphate <=> CoA + Acylglycerone phosphate (R01013, EC 2.3.1.42). Catalysed by glyceronephosphate O-acyltransferase: gnpat (117758437), si:ch73-21k16.5 (117758860).
  1-Acyl-sn-glycerol 3-phosphate => Phosphatidate. Phosphatidate + CoA <=> 1-Acyl-sn-glycerol 3-phosphate + Acyl-CoA (R02241, EC 2.3.1.51). Catalysed by lysophosphatidate acyltransferase: agpat2 (117771267); lysocardiolipin and lysophospholipid acyltransferase: lclat1 (117755512); lysophospholipid acyltransferase 1/2: mboat2a (117755867), mboat2b (117758171), mboat1 (117776850); lysophosphatidic acid acyltransferase / lysophosphatidylinositol acyltransferase: agpat3 (117754794), agpat4 (117775426); lysophosphatidiate acyltransferase: agpat5 (117775991).
  sn-Glycerol 3-phosphate <=> Glycerone phosphate. sn-Glycerol 3-phosphate + FAD <=> Glycerone phosphate + FADH2 (R00848, EC 1.1.5.3). Catalysed by glycerol-3-phosphate dehydrogenase: gpd2 (117774391).
  sn-Glycerol 3-phosphate => 1-Acyl-sn-glycerol 3-phosphate. sn-Glycerol 3-phosphate + Acyl-CoA <=> 1-Acyl-sn-glycerol 3-phosphate + CoA (R00851, EC 2.3.1.15). Catalysed by glycerol-3-phosphate O-acyltransferase 1/2: gpam (117753444), gpat2 (117768008); glycerol-3-phosphate O-acyltransferase 3/4: agpat9l (117767208), 117768325, gpat3 (117771342), 117771691.
  CDP-glycerol => sn-Glycerol 3-phosphate. CDP-glycerol + H2O <=> CMP + sn-Glycerol 3-phosphate (R00855, EC 3.6.1.16). Catalysed by manganese-dependent ADP-ribose/CDP-alcohol diphosphatase: adprm (117753109).
  Phosphatidylcholine => Phosphatidylserine. Phosphatidylcholine + L-Serine <=> Phosphatidylserine + Choline (R07377). Catalysed by phosphatidylserine synthase 1: ptdss1b (117770148), ptdss1a (117776351).
  Phosphatidylserine => 2-Acyl-sn-glycero-3-phosphoserine. Phosphatidylserine + H2O <=> 2-Acyl-sn-glycero-3-phosphoserine + Fatty acid (R04034, EC 3.1.1.111, 3.1.1.32). Catalysed by phosphatidylserine sn-1 acylhydrolase: pla1a (117754991); HRAS-like suppressor 3: 117769422, plaat1l.
  2-Acyl-sn-glycero-3-phosphocholine => sn-Glycero-3-phosphocholine. 2-Acyl-sn-glycero-3-phosphocholine + H2O <=> sn-Glycero-3-phosphocholine + Fatty acid (R02747, EC 3.1.1.5). Catalysed by lysophospholipase II: lypla2 (117770998); phospholipase B1, membrane-associated: 117755514, 117756495, 117758817, 117758880; lysophospholipid hydrolase: pnpla7b, pnpla6, pnpla7a.
  Phosphatidylethanolamine => Phosphatidate. Phosphatidylethanolamine + H2O <=> Ethanolamine + Phosphatidate (R02051, EC 3.1.4.4). Catalysed by phospholipase D1/2: pld1b, pld1a, pld2; phospholipase D3/4: 117755859, pld7, pld3.
  Phosphatidylethanolamine => Ethanolamine phosphate + 1,2-Diacyl-sn-glycerol. Phosphatidylethanolamine + H2O <=> 1,2-Diacyl-sn-glycerol + Ethanolamine phosphate (R02052, EC 3.1.4.62). Catalysed by sphingomyelin synthase / ceramide phosphoethanolamine synthase / phosphatidylethanolamine phospholipase C: 117751883, sgms2a (117767796), zgc:91976 (117775485); ceramide phosphoethanolamine synthase / phosphatidylethanolamine phospholipase C: 117753358, 117775985.
  Ethanolamine phosphate => Acetaldehyde. Ethanolamine phosphate + H2O <=> Acetaldehyde + Ammonia + Orthophosphate (R00748, EC 4.2.3.2). Catalysed by ethanolamine-phosphate phospho-lyase: etnppl (117752255).
  Ethanolamine phosphate => N-Methylethanolamine phosphate. S-Adenosyl-L-methionine + Ethanolamine phosphate <=> S-Adenosyl-L-homocysteine + N-Methylethanolamine phosphate (R02037, EC 2.1.1.103). Catalysed by phosphoethanolamine N-methyltransferase: pmt (117769612).
  N-Methylethanolamine phosphate => Phosphodimethylethanolamine. S-Adenosyl-L-methionine + N-Methylethanolamine phosphate <=> S-Adenosyl-L-homocysteine + Phosphodimethylethanolamine (R06868, EC 2.1.1.103). Catalysed by phosphoethanolamine N-methyltransferase: pmt.
  Phosphodimethylethanolamine => Choline phosphate. S-Adenosyl-L-methionine + Phosphodimethylethanolamine <=> S-Adenosyl-L-homocysteine + Choline phosphate (R06869, EC 2.1.1.103). Catalysed by phosphoethanolamine N-methyltransferase: pmt.
  Ethanolamine phosphate => Ethanolamine. Ethanolamine phosphate + H2O <=> Ethanolamine + Orthophosphate (R06870, EC 3.1.3.75). Catalysed by phosphoethanolamine/phosphocholine phosphatase: 117752949, phospho1.
  Phosphatidylethanolamine => 1-Acyl-sn-glycero-3-phosphoethanolamine. Phosphatidylethanolamine + H2O <=> 1-Acyl-sn-glycero-3-phosphoethanolamine + Fatty acid (R02053, EC 3.1.1.4). Catalysed by secretory phospholipase A2: 117761185, pla2g12a, zgc:92162, 117767358, 117767676, 117767729, 117771210, 117771212, 117771213, pla2g3, proca1, pla2g12b; phospholipase B1, membrane-associated: 117755514, 117756495, 117758817, 117758880; cytosolic phospholipase A2: 117760686, 117766932, 117766933, 117766934, 117766935; calcium-independent phospholipase A2: pla2g6; HRAS-like suppressor 3: 117769422, plaat1l.
  1-Acyl-sn-glycero-3-phosphoethanolamine => sn-Glycero-3-phosphoethanolamine. 1-Acyl-sn-glycero-3-phosphoethanolamine + H2O <=> Fatty acid + sn-Glycero-3-phosphoethanolamine (R03416, EC 3.1.1.5). Catalysed by lysophospholipase I: lypla1; phospholipase B1, membrane-associated: 117755514, 117756495, 117758817, 117758880; lysophospholipid hydrolase: pnpla7b, pnpla6, pnpla7a.
  sn-Glycero-3-phosphoethanolamine => Ethanolamine + sn-Glycerol 3-phosphate. sn-Glycero-3-phosphoethanolamine + H2O <=> Ethanolamine + sn-Glycerol 3-phosphate (R01470, EC 3.1.4.2). Catalysed by glycerophosphocholine phosphodiesterase GPCPD1: gpcpd1; glycerophosphocholine phosphodiesterase: gdpd5b.
  1-Acyl-sn-glycero-3-phosphoethanolamine => Phosphatidylethanolamine. Phosphatidylethanolamine + CoA <=> 1-Acyl-sn-glycero-3-phosphoethanolamine + Acyl-CoA (R04480, EC 2.3.1.23). Catalysed by lysophospholipid acyltransferase: lpcat4; lysophospholipid acyltransferase 5: lpcat3; lysophospholipid acyltransferase 1/2: mboat2a, mboat2b, mboat1.
  Phosphatidylethanolamine => 2-Acyl-sn-glycero-3-phosphoethanolamine. Phosphatidylethanolamine + H2O <=> 2-Acyl-sn-glycero-3-phosphoethanolamine + Fatty acid (R02054, EC 3.1.1.32). Catalysed by HRAS-like suppressor 3: 117769422, plaat1l.
  2-Acyl-sn-glycero-3-phosphoethanolamine => sn-Glycero-3-phosphoethanolamine. 2-Acyl-sn-glycero-3-phosphoethanolamine + H2O <=> Fatty acid + sn-Glycero-3-phosphoethanolamine (R03417, EC 3.1.1.5). Catalysed by lysophospholipase II: lypla2; phospholipase B1, membrane-associated: 117755514, 117756495, 117758817, 117758880; lysophospholipid hydrolase: pnpla7b, pnpla6, pnpla7a.
  Phosphatidylethanolamine => Phosphatidylserine. Phosphatidylethanolamine + L-Serine <=> Phosphatidylserine + Ethanolamine (R07376, EC 2.7.8.29). Catalysed by phosphatidylserine synthase 2: ptdss2 (117763237).
  CDP-diacylglycerol => Phosphatidylglycerophosphate. CDP-diacylglycerol + sn-Glycerol 3-phosphate <=> CMP + Phosphatidylglycerophosphate (R01801, EC 2.7.8.5). Catalysed by CDP-diacylglycerol---glycerol-3-phosphate 3-phosphatidyltransferase: 117753302.
  CDP-diacylglycerol + Phosphatidylglycerol => Cardiolipin. Phosphatidylglycerol + CDP-diacylglycerol <=> Cardiolipin + CMP (R02030, EC 2.7.8.41). Catalysed by cardiolipin synthase (CMP-forming): crls1 (117775145).
  Monolysocardiolipin => Cardiolipin. Acyl-CoA + Monolysocardiolipin <=> CoA + Cardiolipin (R09037, EC 2.3.1.-). Catalysed by lysocardiolipin and lysophospholipid acyltransferase: lclat1.
  CDP-diacylglycerol => 1-Phosphatidyl-D-myo-inositol. CDP-diacylglycerol + myo-Inositol <=> CMP + 1-Phosphatidyl-D-myo-inositol (R01802, EC 2.7.8.11). Catalysed by CDP-diacylglycerol--inositol 3-phosphatidyltransferase: cdipt (117766003).
  1-Acylglycerophosphoinositol => 1-Phosphatidyl-D-myo-inositol. Acyl-CoA + 1-Acylglycerophosphoinositol <=> CoA + 1-Phosphatidyl-D-myo-inositol (R09034, EC 2.3.1.-). Catalysed by lysocardiolipin and lysophospholipid acyltransferase: lclat1; lysophospholipid acyltransferase 7: mboat7 (117776396); lysophosphatidic acid acyltransferase / lysophosphatidylinositol acyltransferase: agpat3, agpat4.
  1-Acyl-sn-glycero-3-phosphoserine => Phosphatidylserine. Acyl-CoA + 1-Acyl-sn-glycero-3-phosphoserine <=> CoA + Phosphatidylserine (R09035, EC 2.3.1.-). Catalysed by lysophospholipid acyltransferase: lpcat4; lysophospholipid acyltransferase 5: lpcat3; lysophospholipid acyltransferase 1/2: mboat2a, mboat2b, mboat1.
  1-Acyl-sn-glycero-3-phosphoglycerol => Phosphatidylglycerol. Acyl-CoA + 1-Acyl-sn-glycero-3-phosphoglycerol <=> CoA + Phosphatidylglycerol (R09036, EC 2.3.1.-). Catalysed by lysophosphatidylcholine acyltransferase / lyso-PAF acetyltransferase: lpcat2, lpcat1, 117777089; lysophospholipid acyltransferase: lpcat4; lysocardiolipin and lysophospholipid acyltransferase: lclat1; lysophosphatidylglycerol acyltransferase 1: lpgat1 (117758671).

## Modules complete in this genome
  Phosphatidylcholine (PC) biosynthesis, choline => PC (M00090)
  Phosphatidylcholine (PC) biosynthesis, PE => PC (M00091)
  Phosphatidylethanolamine (PE) biosynthesis, ethanolamine => PE (M00092)
